One subsystem of AGORA2 Lactobacillus amylovorus GRL1118, a genome-scale metabolic model of Lactobacillus amylovorus GRL1118, version 2.01: 16 reactions and 18 genes.
Reactions are grouped by the subsystem they have in other AGORA2 strains.

reaction | equation | compartment | EC | gene rule | PMID
Deoxyribokinase | ATP + 2-deoxy-D-ribose → 2-deoxy-D-ribose 5-phosphate(2-) + ADP + proton | cytoplasm | 2.7.1.15 | rbsK [LAB52_RS03075] or rbsK [WP_014565658.1] | -
beta-D-Glucose-6-phosphateNADP+ 1-oxoreductase | beta-D-glucose 6-phosphate + Nicotinamide adenine dinucleotide phosphate ⇌ 6-phospho-D-glucono-1,5-lactone + proton + Nicotinamide adenine dinucleotide phosphate - reduced | cytoplasm | 1.1.1.49 | 695562.4.401_46.peg | -
6-Phosphogluconolactonase | 6-phospho-D-glucono-1,5-lactone + Water → 6-Phospho-D-gluconate + proton | cytoplasm | 3.1.1.31 | 695562.4.638_32.peg | -
Phosphogluconate Dehydrogenase | 6-Phospho-D-gluconate + Nicotinamide adenine dinucleotide phosphate → Carbon dioxide + Nicotinamide adenine dinucleotide phosphate - reduced + D-ribulose 5-phosphate(2-) | cytoplasm | 1.1.1.351, 1.1.1.44 | 695562.4.1908_18.peg | -
Ribulose 5-Phosphate 3-Epimerase | D-ribulose 5-phosphate(2-) ⇌ D-xylulose 5-phosphate(2-) | cytoplasm | 5.1.3.1 | rpe [LAB52_RS06680] or rpe [WP_013642171.1] or rfbC [WP_014566143.1] or rfbC [LAB52_RS08385] | -
D-xylulose-5-phosphate:thiamin diphosphate glycolaldehydetransferase | proton + Thiamine diphosphate + D-xylulose 5-phosphate(2-) ⇌ alpha,beta-Dihydroxyethyl-ThDP + Glyceraldehyde 3-phosphate | cytoplasm | - | LAB52_RS01715 [WP_014565555.1] | -
D-Xylulose 5-phosphate D-glyceraldehyde-3-phosphate-lyase | hydrogenphosphate + D-xylulose 5-phosphate(2-) → Acetyl phosphate + Glyceraldehyde 3-phosphate + Water | cytoplasm | 4.1.2.22 | LAB52_RS03115 or LAB52_RS03115 [WP_014565661.1] | -
Ribose-5-Phosphate Isomerase | alpha-D-Ribose 5-phosphate ⇌ D-ribulose 5-phosphate(2-) | cytoplasm | 5.3.1.6 | 695562.4.583_39.peg | -
glucose 6-phosphate dehydrogenase | D-Glucose 6-phosphate + Nicotinamide adenine dinucleotide phosphate → 6-phospho-D-glucono-1,5-lactone + proton + Nicotinamide adenine dinucleotide phosphate - reduced | cytoplasm | - | 695562.4.401_46.peg | -
gluconokinase | ATP + D-gluconate → 6-Phospho-D-gluconate + ADP + proton | cytoplasm | 2.7.1.12 | LAB52_RS01710 or LAB52_RS01710 | -
ATP:Sedoheptulose 1-Phosphotransferase | Sedoheptulose + ATP ⇌ Sedoheptulose 1-phosphate + ADP + proton | cytoplasm | 2.7.1.3 | coaA [LAB52_RS08240] or coaA [WP_014566122.1] | -
ATPSedoheptulose 7-phosphate 1-phosphotransferase | ATP + Sedoheptulose 7-phosphate → ADP + proton + Sedoheptulose 1,7-bisphosphate | cytoplasm | 2.7.1.11 | pfkA [LAB52_RS04835] or LAB52_RS09380 or LAB52_RS09385 | -
Sedoheptulose 1,7-bisphosphate D-glyceraldehyde-3-phosphate-lyase | Sedoheptulose 1,7-bisphosphate ⇌ Dihydroxyacetone phosphate + D-Erythrose 4-phosphate | cytoplasm | 4.1.2.13 | LAB52_RS07890 | -
Phosphopentomutase | alpha-D-Ribose 1-phosphate ⇌ alpha-D-Ribose 5-phosphate | cytoplasm | 5.4.2.-, 5.4.2.2, 5.4.2.7 | pgmB [WP_013438717.1] or pgmB [LAB52_RS09015] | -
Phosphoribosylpyrophosphate Synthetase | ATP + alpha-D-Ribose 5-phosphate ⇌ AMP + proton + 5-Phospho-alpha-D-ribose 1-diphosphate | cytoplasm | 2.7.6.1 | LAB52_RS00665 or LAB52_RS00665 [WP_013436976.1] or LAB52_RS01130 [WP_013437079.1] or LAB52_RS01130 | -
Ribokinase | ATP + D-ribose → ADP + proton + alpha-D-Ribose 5-phosphate | cytoplasm | 2.7.1.15 | rbsK [WP_014565658.1] or rbsK [LAB52_RS03075] | -

Genes: rbsK, LAB52_RS07890, 695562.4.401_46.peg, 695562.4.1908_18.peg, LAB52_RS01710, coaA, pfkA, LAB52_RS09380, LAB52_RS09385, 695562.4.638_32.peg, pgmB, LAB52_RS00665, LAB52_RS01130, rpe, rfbC, 695562.4.583_39.peg, LAB52_RS01715, LAB52_RS03115

Subsystem: Pentose phosphate pathway